# RNA processing > organelle machinery > RNA modification > C-to-U RNA editing > PPR-type RNA editing factor activities > RNA editing factor (REME2/PGL1)

Organism: Oryza sativa Japonica Group
Source: MapMan bin assignment (MapMan store resource 541)

Genes assigned to this bin (1):
- LOC4351584 (pentatricopeptide repeat-containing protein At4g15720)

Identifier: 16.6.2.2.4.24
Parent bin: RNA processing > organelle machinery > RNA modification > C-to-U RNA editing > PPR-type RNA editing factor activities
